Transport in Henriciella aquimarina LMG 24711
Subsystem of EMBL GEMs Henriciella aquimarina LMG 24711, a genome-scale metabolic model of Henriciella aquimarina LMG 24711. It holds 55 reactions and 34 genes.
The model file names no subsystems; reactions are grouped by the subsystem or pathway that their identifiers have in BiGG, VMH, KEGG or MetaCyc, so a group may be only a fragment of its pathway.

- H+ [extracellular space] + 2-Phosphoglycolate [extracellular space] ⇌ 2-Phosphoglycolate [cytosol] + H+ [cytosol]. 2 Phosphoglycolate transport inout via proton symport, no gene assigned.
- Adenosine [extracellular space] + H+ [extracellular space] → Adenosine [cytosol] + H+ [cytosol]. Adenosine transport in via proton symport, encoded by WP_084396184.1.
- L-Asparagine [extracellular space] + H+ [extracellular space] ⇌ L-Asparagine [cytosol] + H+ [cytosol]. L asparagine reversible transport via proton symport, no gene assigned.
- L-Aspartate [extracellular space] + H+ [extracellular space] ⇌ L-Aspartate [cytosol] + H+ [cytosol]. L aspartate reversible transport via proton symport, encoded by WP_084397208.1.
- Cadmium [cytosol] + H+ [extracellular space] + Potassium [extracellular space] → H+ [cytosol] + Potassium [cytosol] + Cadmium [extracellular space]. Cadminum transport out via antiport, encoded by WP_084396460.1.
- ATP [cytosol] + H2O [cytosol] + Choline [extracellular space] → ADP [cytosol] + Choline [cytosol] + H+ [cytosol] + Phosphate [cytosol]. Choline transport via ABC system, encoded by WP_084397314.1 and WP_084397943.1.
- ATP [cytosol] + H2O [cytosol] + Choline sulfate [extracellular space] → ADP [cytosol] + H+ [cytosol] + Phosphate [cytosol] + Choline sulfate [cytosol]. Choline sulfate transport in via ABC system, no gene assigned.
- Citrate [extracellular space] + H+ [extracellular space] + Nickel [extracellular space] → Citrate [cytosol] + H+ [cytosol] + Nickel [cytosol]. Citrate transport in via Ni complex, no gene assigned.
- Co2+ [cytosol] ⇌ Co2+ [extracellular space]. Cobalt (Co+2) transport via diffusion (extracellular to cytoplasm), encoded by WP_084395637.1.
- Cytosine [extracellular space] + H+ [extracellular space] → Cytosine [cytosol] + H+ [cytosol]. Cytosine transport in via proton symport, encoded by WP_084396640.1.
- ATP [cytosol] + Cu2+ [cytosol] + H2O [cytosol] → ADP [cytosol] + H+ [cytosol] + Phosphate [cytosol] + Cu2+ [extracellular space]. Copper export via ATPase (EC 3.6.3.4), encoded by WP_084396987.1 or WP_084398725.1 or WP_084399119.1.
- Cytidine [extracellular space] + H+ [extracellular space] → Cytidine [cytosol] + H+ [cytosol]. Cytidine transport in via proton symport, encoded by WP_084396184.1.
- H+ [extracellular space] + Diacetyl [cytosol] → H+ [cytosol] + Diacetyl [extracellular space]. Diacetyl transport out via proton antiport, no gene assigned.
- D-Alanine [extracellular space] + H+ [extracellular space] ⇌ D-Alanine [cytosol] + H+ [cytosol]. D-alanine transport via proton symport, encoded by WP_084398092.1 or WP_084399167.1 or WP_084399255.1.
- Dodecanoate (n-C12:0) [periplasm] + H+ [periplasm] → Dodecanoate (n-C12:0) [cytosol] + H+ [cytosol]. Dodecanoate transport via proton symport, encoded by WP_084397857.1.
- H+ [extracellular space] + Dextrin [extracellular space] → H+ [cytosol] + Dextrin [cytosol]. Dextrin transport in via proton symport, no gene assigned.
- H+ [extracellular space] + D-Serine [extracellular space] ⇌ H+ [cytosol] + D-Serine [cytosol]. D-serine transport via proton symport, encoded by WP_084399167.1.
- ATP [cytosol] + H2O [cytosol] + Fe2+ [extracellular space] → ADP [cytosol] + Fe2+ [cytosol] + H+ [cytosol] + Phosphate [cytosol]. Iron (II) transport via ABC system, encoded by WP_084396138.1.
- Phosphoenolpyruvate [cytosol] + D-Fructose [extracellular space] → D-Fructose 1-phosphate [cytosol] + Pyruvate [cytosol]. D-fructose transport via PEP:Pyr PTS, encoded by WP_084397417.1.
- D-Fructose [periplasm] + H+ [periplasm] → D-Fructose [cytosol] + H+ [cytosol]. D-fructose transport in via proton symport (periplasm), encoded by WP_084398665.1.
- Fumarate [extracellular space] + H+ [extracellular space] ⇌ Fumarate [cytosol] + H+ [cytosol]. Fumarate reversible transport via symport, encoded by WP_084397208.1.
- 2 Phosphate [cytosol] + D-Glucose 1-phosphate [extracellular space] → D-Glucose 1-phosphate [cytosol] + 2 Phosphate [extracellular space]. Glucose 1 phosphate transport via phosphate antiport, no gene assigned.
- D-Galacturonate [extracellular space] + H+ [extracellular space] ⇌ D-Galacturonate [cytosol] + H+ [cytosol]. D-galacturonate transport via proton symport, reversible, encoded by WP_084398740.1 or WP_084399762.1.
- D-Glucuronate [extracellular space] + H+ [extracellular space] ⇌ D-Glucuronate [cytosol] + H+ [cytosol]. D-glucuronate transport via proton symport, reversible, encoded by WP_084398740.1 or WP_084399762.1.
- L-Glutamate [extracellular space] + H+ [extracellular space] ⇌ L-Glutamate [cytosol] + H+ [cytosol]. L glutamate transport via proton symport  reversible, encoded by WP_084397208.1 or WP_084398209.1.
- L-Glutamate [extracellular space] + Sodium [extracellular space] → L-Glutamate [cytosol] + Sodium [cytosol]. Na+/glutamate symport, encoded by WP_084397208.1.
- ATP [cytosol] + H2O [cytosol] + Glycine betaine [extracellular space] → ADP [cytosol] + Glycine betaine [cytosol] + H+ [cytosol] + Phosphate [cytosol]. Glycine betaine transport via ABC system, encoded by WP_084397314.1 and WP_084397943.1.
- Glycine betaine [extracellular space] + H+ [extracellular space] ⇌ Glycine betaine [cytosol] + H+ [cytosol]. Glycine betaine transport via proton symport, reversible, encoded by WP_084397020.1.
- H+ [extracellular space] + Hexadecanoate (n-C16:0) [extracellular space] → H+ [cytosol] + Hexadecanoate (n-C16:0) [cytosol]. Hexadecanoate transport via proton symport, encoded by WP_084397931.1.
- H+ [periplasm] + Hexadecanoate (n-C16:0) [periplasm] → H+ [cytosol] + Hexadecanoate (n-C16:0) [cytosol]. Hexadecanoate transport via proton symport, encoded by WP_084397931.1.
- H+ [extracellular space] + L-Histidine [extracellular space] ⇌ H+ [cytosol] + L-Histidine [cytosol]. L histidine reversible transport via proton symport, encoded by WP_084396983.1.
- Potassium [extracellular space] → Potassium [cytosol]. Potassium transport via uniport (facilitated diffusion), encoded by WP_084397742.1.
- H+ [extracellular space] + L-Malate [extracellular space] ⇌ H+ [cytosol] + L-Malate [cytosol]. L malate reversible transport via proton symport, encoded by WP_084397208.1.
- ATP [cytosol] + H2O [cytosol] + Maltoheptaose [extracellular space] → ADP [cytosol] + H+ [cytosol] + Maltoheptaose [cytosol] + Phosphate [cytosol]. MALTHPabc, no gene assigned.
- Magnesium [extracellular space] → Magnesium [cytosol]. Magnesium transport in/out via permease (no H+), encoded by WP_084395637.1 or WP_084398202.1.
- H+ [extracellular space] + Mn2+ [extracellular space] → H+ [cytosol] + Mn2+ [cytosol]. Manganese transport in via proton symport, encoded by WP_084396684.1.
- Sodium [cytosol] + 2 H+ [extracellular space] → 2 H+ [cytosol] + Sodium [extracellular space]. Sodium proton antiporter (H:NA is 2), encoded by WP_084398735.1.
- H+ [periplasm] + Ammonium [periplasm] → H+ [cytosol] + Ammonium [cytosol]. Ammonia ireversible transport (periplasm), encoded by WP_084396358.1.
- Nitrite [cytosol] + Nitrate [extracellular space] → Nitrate [cytosol] + Nitrite [extracellular space]. Nitrate transport in via nitrite antiport, encoded by WP_084398920.1.
- H+ [periplasm] + Undecaprenyl diphosphate galactose-rhamnose-mannose-abequose-acetyl [cytosol] → H+ [cytosol] + Undecaprenyl diphosphate galactose-rhamnose-mannose-abequose-acetyl [periplasm]. O-antigen unit (O5) translocase, no gene assigned.
- Undecaprenyl diphosphate galactose-rhamnose-mannose-abequose-acetyl [periplasm] → Undecaprenyl diphosphate galactose-rhamnose-mannose-abequose-acetyl [extracellular space]. O-antigen unit (O5) translocase, no gene assigned.
- H+ [extracellular space] + Octadecanoate (n-C18:0) [extracellular space] → H+ [cytosol] + Octadecanoate (n-C18:0) [cytosol]. Octadecanoate transport via proton symport, encoded by WP_084397931.1.
- ATP [cytosol] + H2O [cytosol] + Phosphate [extracellular space] → ADP [cytosol] + H+ [cytosol] + 2 Phosphate [cytosol]. Phosphate transport via ABC system (EC 3.6.3.27), encoded by WP_084397663.1.
- 3 Sodium [extracellular space] + Phosphate [extracellular space] → 3 Sodium [cytosol] + Phosphate [cytosol]. Phosphate transport in/out via three Na+ symporter, encoded by WP_084399059.1.
- ATP [cytosol] + H2O [cytosol] + L-Proline [extracellular space] → ADP [cytosol] + H+ [cytosol] + Phosphate [cytosol] + L-Proline [cytosol]. L-proline transport via ABC system, encoded by WP_084397314.1 and WP_084397943.1.
- H+ [extracellular space] + Sulfate [extracellular space] → H+ [cytosol] + Sulfate [cytosol]. Sulfate transport in via proton symport, encoded by WP_084396182.1 or WP_084396670.1 or WP_084397701.1.
- ATP [cytosol] + H2O [cytosol] + Spermidine [extracellular space] → ADP [cytosol] + H+ [cytosol] + Phosphate [cytosol] + Spermidine [cytosol]. Spermidine transport via ABC system (EC 3.6.3.31), no gene assigned.
- Sulfur [extracellular space] ⇌ Sulfur [cytosol]. Sulfur diffusion, spontaneous (no gene).
- ATP [cytosol] + H2O [cytosol] + Sulfate [extracellular space] → ADP [cytosol] + H+ [cytosol] + Phosphate [cytosol] + Sulfate [cytosol]. Sulfate transport via ABC system (EC 3.6.3.25), encoded by WP_084396670.1.
- H+ [extracellular space] + Thymidine [extracellular space] → H+ [cytosol] + Thymidine [cytosol]. Thymidine transport in via proton symport, encoded by WP_084396184.1.
- ATP [cytosol] + H2O [cytosol] + Thiosulfate [extracellular space] → ADP [cytosol] + H+ [cytosol] + Phosphate [cytosol] + Thiosulfate [cytosol]. Thiosulfate transport via ABC system (EC 3.6.3.25), encoded by WP_084396670.1.
- H+ [extracellular space] + Tetradecanoate (n-C14:0) [extracellular space] → H+ [cytosol] + Tetradecanoate (n-C14:0) [cytosol]. Tetradecanoate transport via proton symport, encoded by WP_084397931.1.
- H+ [periplasm] + Tetradecanoate (n-C14:0) [periplasm] → H+ [cytosol] + Tetradecanoate (n-C14:0) [cytosol]. Tetradecanoate transport via proton symport, encoded by WP_084397857.1.
- Citrate [extracellular space] + H+ [extracellular space] + Zinc [extracellular space] → Citrate [cytosol] + H+ [cytosol] + Zinc [cytosol]. Citrate transport in via Zn complex, no gene assigned.
- Zinc [cytosol] + H+ [extracellular space] + Potassium [extracellular space] → H+ [cytosol] + Potassium [cytosol] + Zinc [extracellular space]. Zinc transport out via antiport, encoded by WP_084396460.1.